DTTP biosynthesis in Promineifilum breve (SeqCode)

Class: Pyrimidine metabolism. Proteins placed by automatic annotation (unreviewed entries).

Member: thymidylate synthase (EC 2.1.1.45). Genes: thyA (CFX0092_A3584, A0A160T6F0)
  dUMP + (6R)-5,10-methylene-5,6,7,8-tetrahydrofolate = 7,8-dihydrofolate + dTMP [RHEA:12104]
